MapMan bin: RNA processing > RNA surveillance > exosome complex > associated co-factor activities > poly(A) RNA polymerase (TRF4)
Species: Oryza alta
Database: MapMan bin assignment (PLAZA 5.0)
Identifier: 16.4.1.2.5
Parent bin: RNA processing > RNA surveillance > exosome complex > associated co-factor activities

Genes assigned to this bin (2):
- GWHGAZTO004342
- GWHGAZTO056679
